Organism: Paragemmobacter aquarius. Proteins placed by automatic annotation (unreviewed entries).

Sub-pathway: pyridoxine 5'-phosphate from D-erythrose 4-phosphate
Step 4 of 5: 4-hydroxythreonine-4-phosphate dehydrogenase (EC 1.1.1.262). Genes: pdxA (HYN69_08990, A0A2S0ULE9)
  4-(phosphooxy)-L-threonine + NAD(+) = 3-amino-2-oxopropyl phosphate + CO2 + NADH [RHEA:32275]
Step 5 of 5: pyridoxine 5'-phosphate synthase (EC 2.6.99.2). Genes: pdxJ (HYN69_14110, A0A2S0UNV9)
  3-amino-2-oxopropyl phosphate + 1-deoxy-D-xylulose 5-phosphate = pyridoxine 5'-phosphate + phosphate + 2 H2O + H(+) [RHEA:15265]

Pathway: pyridoxine 5'-phosphate biosynthesis (cofactor biosynthesis) in Paragemmobacter aquarius.
